NAD(+) biosynthesis in Chitinophaga tropicalis

Class: Cofactor biosynthesis. Proteins placed by automatic annotation (unreviewed entries).

Sub-pathway: iminoaspartate from L-aspartate (oxidase route)
Step 1 of 1: L-aspartate oxidase (EC 1.4.3.16). Genes: nadB (GO493_03560, A0A7K1U018)
  L-aspartate + O2 = iminosuccinate + H2O2 [RHEA:25876]

Sub-pathway: quinolinate from L-kynurenine
Step 2 of 3: kynureninase (EC 3.7.1.3). Genes: kynU (GO493_04440, A0A7K1TZF7)
  L-kynurenine + H2O = anthranilate + L-alanine + H(+) [RHEA:16813]
  3-hydroxy-L-kynurenine + H2O = 3-hydroxyanthranilate + L-alanine + H(+) [RHEA:25143]

Sub-pathway: quinolinate from iminoaspartate
Step 1 of 1: quinolinate synthase (EC 2.5.1.72). Genes: nadA (GO493_02575, A0A7K1TYE4)
  iminosuccinate + dihydroxyacetone phosphate = quinolinate + phosphate + 2 H2O + H(+) [RHEA:25888]

Sub-pathway: nicotinate D-ribonucleotide from quinolinate
Step 1 of 1: nicotinate-nucleotide diphosphorylase (carboxylating) (EC 2.4.2.19). Genes: nadC (GO493_01295, A0A7K1TXP5)
  nicotinate beta-D-ribonucleotide + CO2 + diphosphate = quinolinate + 5-phospho-alpha-D-ribose 1-diphosphate + 2 H(+) [RHEA:12733]

Sub-pathway: deamido-NAD(+) from nicotinate D-ribonucleotide
Step 1 of 1: nicotinate-nucleotide adenylyltransferase (EC 2.7.7.18). Genes: nadD (GO493_02820, A0A7K1TYJ1)
  nicotinate beta-D-ribonucleotide + ATP + H(+) = deamido-NAD(+) + diphosphate [RHEA:22860]

Sub-pathway: NAD(+) from deamido-NAD(+) (L-Gln route)
Step 1 of 1: NAD(+) synthase (glutamine-hydrolyzing) (EC 6.3.5.1). Genes: nadE (GO493_00290, A0A7K1TX44)
  deamido-NAD(+) + L-glutamine + ATP + H2O = L-glutamate + AMP + diphosphate + NAD(+) + H(+) [RHEA:24384]
